Organism: Homo sapiens
Evidence: text mining, prediction, high-throughput screens or automatic expansion of pathway diagrams; not curated as such by hand

Text-mined or predicted regulation:
- NR6A1 (Nuclear receptor subfamily 6 group A member 1) induces transcription of [this gene product] [ExTRI; PMID 15236322, 9669523]
- WT1 (Wilms tumor protein) induces transcription of [this gene product] [ExTRI; PMID 19067769, 24747176]
- MBD2 (Methyl-CpG-binding domain protein 2) induces transcription of [this gene product] [ExTRI; PMID 17943087]
- TET1 (Methylcytosine dioxygenase TET1) induces transcription of [this gene product] [ExTRI; PMID 1537824]
- YBX2 (Y-box-binding protein 2) induces transcription of [this gene product] [ExTRI; PMID 11564883]
- YBX3 (Y-box-binding protein 3) induces transcription of [this gene product] [ExTRI; PMID 11564883]
- Transcription factors without a cited paper, each regulates transcription of [this gene product]: CEBPA, EGR1, HNF4A [PAZAR, DoRothEA confidence D]; EP300, FOXA1, FOXA2, HNF4G, RXRA [ENCODE-proximal]

Target: PRM1
Identifier: P04553
Protein name: Sperm protamine P1